Organism: Salvia bowleyana
Source: MapMan bin assignment (PLAZA 5.0)

Genes assigned to this bin (9):
SalBow1G2300 SalBow1G4363 SalBow1G4857 SalBow1G5679 SalBow3G0404 SalBow5G1223 SalBow5G5014 SalBow6G1556 SalBow8G3829

MapMan bin: Solute transport > carrier-mediated transport > CPA superfamily > CPA-2 family > proton:monovalent cation antiporter (CHX)
Identifier: 24.2.8.2.1
Parent bin: Solute transport > carrier-mediated transport > CPA superfamily > CPA-2 family
